Organism: Bradyrhizobium jicamae. Proteins placed by automatic annotation (unreviewed entries).

Sub-pathway: 5-aminolevulinate from glycine
Step 1 of 1: 5-aminolevulinate synthase (EC 2.3.1.37). Genes: CQ12_19890 (A0A0R3LHE6)
  succinyl-CoA + glycine + H(+) = 5-aminolevulinate + CO2 + CoA [RHEA:12921]

Sub-pathway: coproporphyrinogen-III from 5-aminolevulinate
Step 1 of 4: porphobilinogen synthase (EC 4.2.1.24). Genes: CQ12_19070 (A0A0R3KZF4)
  2 5-aminolevulinate = porphobilinogen + 2 H2O + H(+) [RHEA:24064]
Step 2 of 4: hydroxymethylbilane synthase (EC 2.5.1.61). Genes: CQ12_00890 (A0A0R3LI10)
  4 porphobilinogen + H2O = hydroxymethylbilane + 4 NH4(+) [RHEA:13185]
Step 3 of 4: uroporphyrinogen-III synthase (EC 4.2.1.75). Genes: CQ12_21595 (A0A0R3LUH2)
  hydroxymethylbilane = uroporphyrinogen III + H2O [RHEA:18965]
Step 4 of 4: uroporphyrinogen decarboxylase (EC 4.1.1.37). Genes: hemE (CQ12_14465, A0A0R3LJZ7)
  uroporphyrinogen III + 4 H(+) = coproporphyrinogen III + 4 CO2 [RHEA:19865]

Sub-pathway: protoporphyrinogen-IX from coproporphyrinogen-III (AdoMet route)
Step 1 of 1: coproporphyrinogen dehydrogenase (EC 1.3.98.3). Genes: CQ12_18795 (A0A0R3L3F1), CQ12_06990 (A0A0R3L4A8)
  coproporphyrinogen III + 2 S-adenosyl-L-methionine = protoporphyrinogen IX + 2 5'-deoxyadenosine + 2 L-methionine + 2 CO2 [RHEA:15425]

Sub-pathway: protoporphyrinogen-IX from coproporphyrinogen-III (O2 route)
Step 1 of 1: coproporphyrinogen oxidase (EC 1.3.3.3). Genes: hemF (CQ12_27100, A0A0R3L1V6)
  coproporphyrinogen III + O2 + 2 H(+) = protoporphyrinogen IX + 2 CO2 + 2 H2O [RHEA:18257]

Sub-pathway: protoporphyrin-IX from protoporphyrinogen-IX
Step 1 of 1. Genes: CQ12_23030 (A0A0R3M3P1)
  protoporphyrinogen IX + 3 A = protoporphyrin IX + 3 AH2 [RHEA:62000]

Pathway: protoporphyrin-IX biosynthesis (porphyrin-containing compound metabolism) in Bradyrhizobium jicamae.
